Organism: Streptococcus sanguinis SK36. Proteins placed by automatic annotation (unreviewed entries).

Sub-pathway: glutathione from L-cysteine and L-glutamate
Step 1 of 2: glutamate--cysteine ligase (EC 6.3.2.2); glutathione synthase (EC 6.3.2.3). Genes: gshAB (SSA_2186, A3CQU6)
  L-cysteine + L-glutamate + ATP = gamma-L-glutamyl-L-cysteine + ADP + phosphate + H(+) [RHEA:13285]
  gamma-L-glutamyl-L-cysteine + glycine + ATP = glutathione + ADP + phosphate + H(+) [RHEA:13557]

Pathway: glutathione biosynthesis (sulfur metabolism) in Streptococcus sanguinis SK36.
